Cysteine biosynthesis in Crassaminicella indica 143-21

Genome GCF_019203185.1 (Clostridia); 2 of 8 orthologous groups present.

- CysE, Serine acetyltransferase (COG1045; EC 2.3.1.30): KVH43_RS06265 (WP_218283973.1, 225 aa)
  L-serine + acetyl-CoA = O-acetyl-L-serine + CoA
- CysK, Cysteine synthase (COG0031; EC 2.5.1.47): KVH43_RS11410 (WP_218282649.1, 474 aa), KVH43_RS13105 (WP_218282953.1, 307 aa)
  O-acetyl-L-serine + hydrogen sulfide = L-cysteine + acetate
Not found in this genome: CysN (COG2895), MET3 (COG2046), CysC (COG0529), CysH (COG0175), CysJ (COG0369), CysI (COG0155)
